Protein biosynthesis > organelle machinery > mitochondrial ribosome > large ribosomal subunit proteome > component mtRPL33
Erigeron canadensis, MapMan bin assignment (PLAZA 5.0)

Identifier: 17.7.1.1.28
Parent bin: Protein biosynthesis > organelle machinery > mitochondrial ribosome > large ribosomal subunit proteome

Genes assigned to this bin (1):
- ECA236G1604
